Prephenate biosynthesis in Avibacterium avium

Class: Metabolic intermediate biosynthesis. Proteins placed by automatic annotation (unreviewed entries).

Sub-pathway: prephenate from chorismate
Step 1 of 1: chorismate mutase (EC 5.4.99.5); prephenate dehydrogenase (EC 1.3.1.12). Genes: tyrA (NCTC11297_01518, A0A379ASD1)
  chorismate = prephenate [RHEA:13897]
  prephenate + NAD(+) = 3-(4-hydroxyphenyl)pyruvate + CO2 + NADH [RHEA:13869]
Step 1 of 1: chorismate mutase (EC 5.4.99.5); prephenate dehydratase (EC 4.2.1.51). Genes: pheA (NCTC11297_01043, A0A379AQZ8)
  chorismate = prephenate [RHEA:13897]
  prephenate + H(+) = 3-phenylpyruvate + CO2 + H2O [RHEA:21648]
